Protein homeostasis > autophagy > phagophore expansion > membrane shuttling
Eucalyptus grandis, MapMan bin assignment (PLAZA 5.0)

Identifier: 19.3.3.5
Parent bin: Protein homeostasis > autophagy > phagophore expansion
Child terms with annotated genes: Protein homeostasis > autophagy > phagophore expansion > membrane shuttling > ATG9-2-18 membrane-recruiting complex (9); Protein homeostasis > autophagy > phagophore expansion > membrane shuttling > ATG9-transport factor (ATG27) (1)

Protein homeostasis > autophagy > phagophore expansion > membrane shuttling > ATG9-2-18 membrane-recruiting complex (9):
- LOC104435111 (autophagy-related protein 18a)
- LOC104427833 (autophagy-related protein 9)
- LOC104435113 (autophagy-related protein 18a)
- LOC104457071 (autophagy-related protein 18g)
- LOC104418744 (autophagy-related protein 2)
- LOC104450205 (autophagy-related protein 18f)
- LOC104420966 (autophagy-related protein 18c)
- LOC104432360 (autophagy-related protein 18h)
- LOC104426737 (autophagy-related protein 18a)

Protein homeostasis > autophagy > phagophore expansion > membrane shuttling > ATG9-transport factor (ATG27) (1):
LOC104454422
